# Toluene degradation - Xanthomonas vasicola pv. vasculorum
KEGG pathway xva00623
Organism: Xanthomonas vasicola pv. vasculorum (Prokaryotes > Bacteria > other Gammaproteobacteria > Xanthomonas)
The steps and any description are KEGG's general ones. This genome's genes are matched to them by orthology.
Class: Metabolism > Xenobiotics biodegradation and metabolism

Reactions:
- Benzaldehyde => Benzoate. Benzaldehyde + NAD+ + H2O <=> Benzoate + NADH + H+ (R01419, EC 1.2.1.28). Catalysed by benzaldehyde dehydrogenase (NAD): C7V42_01750.
- 3-Hydroxybenzaldehyde => 3-Hydroxybenzoate. 3-Hydroxybenzaldehyde + NAD+ + H2O <=> 3-Hydroxybenzoate + NADH + H+ (R07667, EC 1.2.1.28). Catalysed by benzaldehyde dehydrogenase (NAD): C7V42_01750.
- 4-Hydroxybenzaldehyde => 4-Hydroxybenzoate. 4-Hydroxybenzaldehyde + NAD+ + H2O <=> 4-Hydroxybenzoate + NADH + H+ (R01293, EC 1.2.1.28). Catalysed by benzaldehyde dehydrogenase (NAD): C7V42_01750.
